Spliceosome - Theileria parva
KEGG pathway tpv03040
Organism: Theileria parva (Eukaryotes > Protists > Alveolates > Apicomplexans)
Genes are placed on KEGG's reference pathway by orthology. The organism may not use every step.
Class: Genetic Information Processing > Transcription

[Genes]
- TP03_0532: ATP-dependent RNA helicase [K12811; EC 5.6.2.7]
- TP03_0373: ATP-dependent RNA helicase [K12812; EC 5.6.2.7]
- TP01_0641: RNA helicase [K12813; EC 5.6.2.6]
- TP03_0394: splicing factor [K12815; EC 5.6.2.6]
- TP02_0409: hypothetical protein [K12816]
- TP01_1183: pre-mRNA splicing factor protein [K12817]
- TP02_0292: RNA helicase [K12818; EC 5.6.2.6]
- TP01_0544: RNA helicase [K12818; EC 5.6.2.6]
- TP04_0325: step II splicing factor [K12819]
- TP01_1019: ATP-dependent RNA helicase [K12820; EC 5.6.2.6]
- TP02_0362: small nuclear ribonucleoprotein B [K11086]
- TP01_0949: small nuclear ribonucleoprotein D1 [K11087]
- TP02_0729: small nuclear ribonucleoprotein D2 [K11096]
- TP04_0358: small nuclear ribonucleoprotein [K11088]
- TP03_0386: small nuclear ribonucleoprotein [K11097]
- TP01_0376: small nuclear ribonucleoprotein F [K11098]
- TP02_0700: small nuclear ribonucleoprotein G [K11099]
- TP02_0544: U1 small nuclear ribonucleoprotein [K11093]
- TP03_0036: hypothetical protein [K11091]
- TP01_1168: hypothetical protein [K11095]
- TP02_0827: hypothetical protein [K12821]
- TP04_0318: hypothetical protein [K12822]
- TP04_0562: RNA helicase [K12823; EC 5.6.2.7]
- TP03_0830: ATP-dependent RNA helicase [K12823; EC 5.6.2.7]
- TP01_0432: U2 small nuclear ribonucleoprotein A [K11092]
- TP02_0377: U2 small nuclear ribonucleoprotein B [K11094]
- TP02_0389: hypothetical protein [K12825]
- TP02_0636: splicing factor 3A subunit 2 [K12826]
- TP03_0077: splicing factor 3A subunit 3 [K12827]
- TP03_0212: splicing factor 3B subunit 1 [K12828]
- TP03_0436: hypothetical protein [K12829]
- TP04_0182: hypothetical protein [K12830]
- TP02_0374: spliceosome associated protein [K12831]
- TP02_0480: hypothetical protein [K12832]
- TP02_0539: hypothetical protein [K12833]
- TP02_0180: hypothetical protein [K12834]
- TP02_0286: ATP-dependent RNA Helicase [K12835; EC 5.6.2.7]
- TP03_0294: U2 small nuclear ribonucleoprotein, auxiliary factor, small subunit [K12836]
- TP04_0035: U2 small nuclear ribonucleoprotein, auxiliary factor, large subunit [K12837]
- TP03_0201: hypothetical protein [K12837]
- TP01_0591: hypothetical protein [K12837]
- TP04_0540: hypothetical protein [K12838]
- TP04_0698: hypothetical protein [K12839]
- TP04_0699: hypothetical protein [K12839]
- TP01_0856: hypothetical protein [K12840]
- TP04_0751: hypothetical protein [K12842]
- TP04_0304: hypothetical protein [K12621]
- TP02_0106: hypothetical protein [K12622]
- TP03_0516: U6 snRNA-associated protein [K12623]
- TP01_0806: U6 small nuclear ribonucleoprotein E [K12624]
- TP01_0992: U6 small nuclear ribonucleoprotein [K12625]
- TP03_0732: U6 snRNA-associated protein [K12626]
- TP03_0418: U6 snRNA-associated Sm-like protein LSm8 [K12627]
- TP04_0348: hypothetical protein [K12843]
- TP01_0483: hypothetical protein [K12662]
- TP01_1103: cyclophilin [K09567; EC 5.2.1.8]
- TP02_0595: hypothetical protein [K12844]
- TP04_0892: hypothetical protein [K12845]
- TP01_0589: hypothetical protein [K12845]
- TP04_0083: hypothetical protein [K12846]
- TP02_0821: ubiquitin carboxyl-terminal hydrolase [K12847]
- TP04_0696: hypothetical protein [K11984]
- TP03_0267: hypothetical protein [K12849]
- TP04_0793: hypothetical protein [K12850]
- TP04_0166: U5 small nuclear ribonucleoprotein [K12852]
- TP03_0747: ATP-dependent RNA helicase [K12854; EC 5.6.2.6]
- TP01_0797: hypothetical protein [K12855]
- TP03_0292: splicing factor Prp8 [K12856]
- TP04_0151: U5 small nuclear ribonucleoprotein [K12857]
- TP04_0265: small nuclear ribonucleoprotein [K12858; EC 5.6.2.7]
- TP01_0642: mitosis protein Dim1 [K12859]
- TP03_0215: hypothetical protein [K10599; EC 2.3.2.27]
- TP01_1059: hypothetical protein [K12860]
- TP02_0698: hypothetical protein [K12861]
- TP04_0666: hypothetical protein [K12862]
- TP03_0577: hypothetical protein [K12863]
- TP02_0413: hypothetical protein [K12864]
- TP02_0148: heat shock protein 70 [K03283]
- TP02_0511: hypothetical protein [K06063]
- TP01_0087: adapter protein [K12867]
- TP03_0221: hypothetical protein [K12868]
- TP02_0476: crooked neck protein [K12869]
- TP02_0783: hypothetical protein [K12870]
- TP01_0018: hypothetical protein [K12871]
- TP02_0882: hypothetical protein [K12872]
- TP02_0217: hypothetical protein [K12873]
- TP03_0144: hypothetical protein [K12874]
- TP01_0765: eukaryotic translation initiation factor 4A [K13025; EC 5.6.2.7]
- TP04_0225: mago nashi protein [K12877]
- TP02_0067: hypothetical protein [K12881]
- TP01_0430: hypothetical protein [K12882]
- TP01_0963: nuclear cap-binding protein [K12883]
- TP04_0313: splicing factor [K12890]
- TP03_0226: splicing factor [K12892]
- TP01_0865: hypothetical protein [K12893]
- TP04_0393: hypothetical protein [K12900]
